Malonyl-CoA biosynthesis in Gossypium armourianum

Class: Lipid metabolism. Proteins placed by automatic annotation (unreviewed entries).

Sub-pathway: malonyl-CoA from acetyl-CoA
Step 1 of 1: acetyl-CoA carboxytransferase (EC 2.1.3.15). Genes: accD (A0A1L1WQU6), Goarm_006611 (A0A7J9JIK1), Goarm_002273 (A0A7J9K850), Goarm_022481 (A0A7J9KI61)
  N(6)-carboxybiotinyl-L-lysyl-[protein] + acetyl-CoA = N(6)-biotinyl-L-lysyl-[protein] + malonyl-CoA [RHEA:54728]
